IMP biosynthesis via de novo pathway in Thioclava atlantica

Class: Purine metabolism. Proteins placed by automatic annotation (unreviewed entries).

Sub-pathway: IMP from 5-formamido-1-(5-phospho-D-ribosyl)imidazole-4-carboxamide
Step 1 of 1: IMP cyclohydrolase (EC 3.5.4.10); phosphoribosylaminoimidazolecarboxamide formyltransferase (EC 2.1.2.3). Genes: purH (DW2_15010, A0A085TTJ3)
  IMP + H2O = 5-formamido-1-(5-phospho-D-ribosyl)imidazole-4-carboxamide [RHEA:18445]
  (6R)-10-formyltetrahydrofolate + 5-amino-1-(5-phospho-beta-D-ribosyl)imidazole-4-carboxamide = 5-formamido-1-(5-phospho-D-ribosyl)imidazole-4-carboxamide + (6S)-5,6,7,8-tetrahydrofolate [RHEA:22192]

Sub-pathway: N(1)-(5-phospho-D-ribosyl)glycinamide from 5-phospho-alpha-D-ribose 1-diphosphate
Step 1 of 2: amidophosphoribosyltransferase (EC 2.4.2.14). Genes: purF (DW2_02300, A0A085U1V5)
  5-phospho-beta-D-ribosylamine + L-glutamate + diphosphate = 5-phospho-alpha-D-ribose 1-diphosphate + L-glutamine + H2O [RHEA:14905]
Step 2 of 2: phosphoribosylamine--glycine ligase (EC 6.3.4.13). Genes: purD (DW2_16205, A0A085TSU0)
  5-phospho-beta-D-ribosylamine + glycine + ATP = N(1)-(5-phospho-beta-D-ribosyl)glycinamide + ADP + phosphate + H(+) [RHEA:17453]

Sub-pathway: N(2)-formyl-N(1)-(5-phospho-D-ribosyl)glycinamide from N(1)-(5-phospho-D-ribosyl)glycinamide (10-formyl THF route)
Step 1 of 1: phosphoribosylglycinamide formyltransferase 1 (EC 2.1.2.2). Genes: purN (DW2_14030, A0A085TTS8)
  N(1)-(5-phospho-beta-D-ribosyl)glycinamide + (6R)-10-formyltetrahydrofolate = N(2)-formyl-N(1)-(5-phospho-beta-D-ribosyl)glycinamide + (6S)-5,6,7,8-tetrahydrofolate + H(+) [RHEA:15053]

Sub-pathway: 5-amino-1-(5-phospho-D-ribosyl)imidazole from N(2)-formyl-N(1)-(5-phospho-D-ribosyl)glycinamide
Step 1 of 2: phosphoribosylformylglycinamidine synthase (EC 6.3.5.3). Genes: purL (DW2_07318, A0A085TYF7), purS (DW2_01880, A0A085U1M1)
  N(2)-formyl-N(1)-(5-phospho-beta-D-ribosyl)glycinamide + L-glutamine + ATP + H2O = 2-formamido-N(1)-(5-O-phospho-beta-D-ribosyl)acetamidine + L-glutamate + ADP + phosphate + H(+) [RHEA:17129]
Step 1 of 2: phosphoribosylformylglycinamidine synthase (EC 6.3.5.3); glutaminase (EC 3.5.1.2). Genes: purQ (DW2_01885, A0A085U1M2)
  N(2)-formyl-N(1)-(5-phospho-beta-D-ribosyl)glycinamide + L-glutamine + ATP + H2O = 2-formamido-N(1)-(5-O-phospho-beta-D-ribosyl)acetamidine + L-glutamate + ADP + phosphate + H(+) [RHEA:17129]
  L-glutamine + H2O = L-glutamate + NH4(+) [RHEA:15889]
Step 2 of 2: phosphoribosylformylglycinamidine cyclo-ligase (EC 6.3.3.1). Genes: purM (DW2_14035, A0A085TTS9)
  2-formamido-N(1)-(5-O-phospho-beta-D-ribosyl)acetamidine + ATP = 5-amino-1-(5-phospho-beta-D-ribosyl)imidazole + ADP + phosphate + H(+) [RHEA:23032]

Sub-pathway: 5-amino-1-(5-phospho-D-ribosyl)imidazole-4-carboxylate from 5-amino-1-(5-phospho-D-ribosyl)imidazole (N5-CAIR route)
Step 1 of 2: 5-(carboxyamino)imidazole ribonucleotide synthase (EC 6.3.4.18). Genes: purK (DW2_12225, A0A085TV71)
  5-amino-1-(5-phospho-beta-D-ribosyl)imidazole + hydrogencarbonate + ATP = 5-carboxyamino-1-(5-phospho-D-ribosyl)imidazole + ADP + phosphate + 2 H(+) [RHEA:19317]
Step 2 of 2: 5-(carboxyamino)imidazole ribonucleotide mutase (EC 5.4.99.18). Genes: purE (DW2_12230, A0A085TV72)
  5-carboxyamino-1-(5-phospho-D-ribosyl)imidazole + H(+) = 5-amino-1-(5-phospho-D-ribosyl)imidazole-4-carboxylate [RHEA:13193]

Sub-pathway: 5-amino-1-(5-phospho-D-ribosyl)imidazole-4-carboxamide from 5-amino-1-(5-phospho-D-ribosyl)imidazole-4-carboxylate
Step 1 of 2: phosphoribosylaminoimidazolesuccinocarboxamide synthase (EC 6.3.2.6). Genes: purC (DW2_01875, A0A085U1M0)
  5-amino-1-(5-phospho-D-ribosyl)imidazole-4-carboxylate + L-aspartate + ATP = (2S)-2-[5-amino-1-(5-phospho-beta-D-ribosyl)imidazole-4-carboxamido]succinate + ADP + phosphate + 2 H(+) [RHEA:22628]
Step 2 of 2: adenylosuccinate lyase (EC 4.3.2.2). Genes: DW2_12700 (A0A085TUL4)
  (2S)-2-[5-amino-1-(5-phospho-beta-D-ribosyl)imidazole-4-carboxamido]succinate = 5-amino-1-(5-phospho-beta-D-ribosyl)imidazole-4-carboxamide + fumarate [RHEA:23920]
  N(6)-(1,2-dicarboxyethyl)-AMP = fumarate + AMP [RHEA:16853]

Sub-pathway: formate from 10-formyl-5,6,7,8-tetrahydrofolate
Step 1 of 1: formyltetrahydrofolate deformylase (EC 3.5.1.10). Genes: purU (DW2_02115, A0A085U1R8)
  (6R)-10-formyltetrahydrofolate + H2O = (6S)-5,6,7,8-tetrahydrofolate + formate + H(+) [RHEA:19833]
